Protein homeostasis > protein quality control > ER Quality Control (ERQC) machinery > calnexin/calreticulin chaperone system > CNX-CRT cycle
Aquilegia oxysepala, MapMan bin assignment (PLAZA 5.0)

Identifier: 19.1.1.1.1
Parent bin: Protein homeostasis > protein quality control > ER Quality Control (ERQC) machinery > calnexin/calreticulin chaperone system
Child terms with annotated genes: Protein homeostasis > protein quality control > ER Quality Control (ERQC) machinery > calnexin/calreticulin chaperone system > CNX-CRT cycle > lectin chaperone (CNX) (1); Protein homeostasis > protein quality control > ER Quality Control (ERQC) machinery > calnexin/calreticulin chaperone system > CNX-CRT cycle > lectin chaperone (CRT) (2)

Protein homeostasis > protein quality control > ER Quality Control (ERQC) machinery > calnexin/calreticulin chaperone system > CNX-CRT cycle > lectin chaperone (CNX) (1):
Aqoxy5G02978

Protein homeostasis > protein quality control > ER Quality Control (ERQC) machinery > calnexin/calreticulin chaperone system > CNX-CRT cycle > lectin chaperone (CRT) (2):
Aqoxy2G04099 Aqoxy2G04131
